Pantothenate and CoA biosynthesis - Erwinia rhapontici
KEGG pathway erp00770
Organism: Erwinia rhapontici (Prokaryotes > Bacteria > Enterobacteria > Erwinia)
Projected from a reference pathway through KEGG orthologs, so not all of it need apply to this organism.
Class: Metabolism > Metabolism of cofactors and vitamins

## Pantothenate biosynthesis, valine/L-aspartate => pantothenate (module M00119, complete in this genome)
(1) L-Valine <=> 3-Methyl-2-oxobutanoic acid. L-Valine + 2-Oxoglutarate <=> 3-Methyl-2-oxobutanoic acid + L-Glutamate (R01214, EC 2.6.1.42). Catalysed by branched-chain amino acid aminotransferase: LJN55_22225.
(2) 3-Methyl-2-oxobutanoic acid => 2-Dehydropantoate. 5,10-Methylenetetrahydrofolate + 3-Methyl-2-oxobutanoic acid + H2O <=> Tetrahydrofolate + 2-Dehydropantoate (R01226, EC 2.1.2.11). Catalysed by 3-methyl-2-oxobutanoate hydroxymethyltransferase: panB (LJN55_19020).
(3) 2-Dehydropantoate <=> (R)-Pantoate. (R)-Pantoate + NADP+ <=> 2-Dehydropantoate + NADPH + H+ (R02472, EC 1.1.1.169). Catalysed by 2-dehydropantoate 2-reductase: panE (LJN55_05070).
(4) New starting compound: L-Aspartate => beta-Alanine. L-Aspartate <=> beta-Alanine + CO2 (R00489, EC 4.1.1.11). Catalysed by aspartate 1-decarboxylase: panD (LJN55_19030).
(5) (R)-Pantoate + beta-Alanine => Pantothenate. ATP + (R)-Pantoate + beta-Alanine <=> AMP + Diphosphate + Pantothenate (R02473, EC 6.3.2.1). Catalysed by pantoate--beta-alanine ligase: panC (LJN55_19025).

## Coenzyme A biosynthesis, pantothenate => CoA (module M00120, complete in this genome)
(1) Pantothenate => D-4'-Phosphopantothenate. ATP + Pantothenate <=> ADP + D-4'-Phosphopantothenate (R03018, EC 2.7.1.33). Catalysed by type I pantothenate kinase: coaA (LJN55_21790).
(2) D-4'-Phosphopantothenate => (R)-4'-Phosphopantothenoyl-L-cysteine. CTP + D-4'-Phosphopantothenate + L-Cysteine <=> CMP + Diphosphate + (R)-4'-Phosphopantothenoyl-L-cysteine (R04231, EC 6.3.2.5). Catalysed by phosphopantothenoylcysteine decarboxylase / phosphopantothenate---cysteine ligase: coaBC (LJN55_22915).
(3) (R)-4'-Phosphopantothenoyl-L-cysteine => Pantetheine 4'-phosphate. (R)-4'-Phosphopantothenoyl-L-cysteine <=> Pantetheine 4'-phosphate + CO2 (R03269, EC 4.1.1.36). Catalysed by phosphopantothenoylcysteine decarboxylase / phosphopantothenate---cysteine ligase: coaBC.
(4) Pantetheine 4'-phosphate <=> Dephospho-CoA. ATP + Pantetheine 4'-phosphate <=> Diphosphate + Dephospho-CoA (R03035, EC 2.7.7.3). Catalysed by pantetheine-phosphate adenylyltransferase: coaD (LJN55_22890).
(5) Dephospho-CoA => CoA. ATP + Dephospho-CoA <=> ADP + CoA (R00130, EC 2.7.1.24). Catalysed by dephospho-CoA kinase: coaE (LJN55_19310).

## Further reactions
3-Aminopropanal => beta-Alanine. 3-Aminopropanal + NAD+ + H2O <=> beta-Alanine + NADH + H+ (R00904, EC 1.2.1.3). Catalysed by aldehyde dehydrogenase (NAD+): LJN55_09530.
Pantetheine 4'-phosphate <=> Dephospho-CoA. Dephospho-CoA + H2O <=> Pantetheine 4'-phosphate + AMP (R03036, EC 3.6.1.9). Catalysed by nucleoside triphosphate diphosphatase: mazG (LJN55_18240).
CoA + Apo-[acyl-carrier protein] => Acyl-carrier protein + Adenosine 3',5'-bisphosphate. CoA + Apo-[acyl-carrier protein] <=> Adenosine 3',5'-bisphosphate + Acyl-carrier protein (R01625, EC 2.7.8.7). Catalysed by holo-[acyl-carrier protein] synthase: acpS (LJN55_17455).
Pyruvate => (S)-2-Acetolactate. (S)-2-Acetolactate + CO2 <=> 2 Pyruvate (R00226, EC 2.2.1.6). Catalysed by acetolactate synthase I/II/III large subunit: ilvI (LJN55_19440), ilvG (LJN55_22235), alsS (LJN55_23155); acetolactate synthase I/III small subunit: ilvN (LJN55_19435); acetolactate synthase II small subunit: ilvM (LJN55_22230).
(S)-2-Acetolactate => (R)-2,3-Dihydroxy-3-methylbutanoate. (R)-2,3-Dihydroxy-3-methylbutanoate + NADP+ <=> (S)-2-Acetolactate + NADPH + H+ (R04439, EC 1.1.1.86). Catalysed by ketol-acid reductoisomerase: ilvC (LJN55_22205).
(R)-2,3-Dihydroxy-3-methylbutanoate => 3-Methyl-2-oxobutanoic acid. (R)-2,3-Dihydroxy-3-methylbutanoate <=> 3-Methyl-2-oxobutanoic acid + H2O (R04441, EC 4.2.1.9). Catalysed by dihydroxy-acid dehydratase: ilvD (LJN55_22220).
Pantetheine => Pantetheine 4'-phosphate. ATP + Pantetheine <=> ADP + Pantetheine 4'-phosphate (R02971, EC 2.7.1.33). Catalysed by type I pantothenate kinase: coaA.
N-((R)-Pantothenoyl)-L-cysteine => (R)-4'-Phosphopantothenoyl-L-cysteine. ATP + N-((R)-Pantothenoyl)-L-cysteine <=> ADP + (R)-4'-Phosphopantothenoyl-L-cysteine (R04391, EC 2.7.1.33). Catalysed by type I pantothenate kinase: coaA.

## Modules complete in this genome
Valine/isoleucine biosynthesis, pyruvate => valine / 2-oxobutanoate => isoleucine (M00019)
Pantothenate biosynthesis, valine/L-aspartate => pantothenate (M00119)
Coenzyme A biosynthesis, pantothenate => CoA (M00120)
